Cytoskeleton organisation > microtubular network > Kinesin microtubule-based motor protein activities > motor protein (Kinesin-1)
Lupinus albus, MapMan bin assignment (PLAZA 5.0)

Identifier: 20.1.3.1
Parent bin: Cytoskeleton organisation > microtubular network > Kinesin microtubule-based motor protein activities

Genes assigned to this bin (1):
- Lalb_Chr15g0077071
